Oxidative phosphorylation - Metabacillus endolithicus
KEGG pathway menl00190
Organism: Metabacillus endolithicus (Prokaryotes > Bacteria > Bacilli > Metabacillus)
Genes are placed on KEGG's reference pathway by orthology. The organism may not use every step.
Class: Metabolism > Energy metabolism

[Reactions]
Succinate + Quinone => Fumarate + Hydroquinone. Quinone + Succinate <=> Hydroquinone + Fumarate (R02164, EC 1.3.5.1). Catalysed by succinate dehydrogenase flavoprotein subunit: sdhA (MVE64_06755); succinate dehydrogenase iron-sulfur subunit: sdhB (MVE64_06750); succinate dehydrogenase cytochrome b subunit: MVE64_06760.

[Other genes on the map]
MVE64_08720: NAD(P)/FAD-dependent oxidoreductase [K03885; EC 1.6.5.9]
MVE64_08750: NAD(P)/FAD-dependent oxidoreductase [K03885; EC 1.6.5.9]
MVE64_04075: ubiquinol-cytochrome c reductase iron-sulfur subunit [K03886; EC 7.1.1.8]
MVE64_04070: cytochrome b6 [K03887; EC 7.1.1.8]
MVE64_04065: c-type cytochrome [K03888; EC 7.1.1.8]
cyoE (MVE64_22860): heme o synthase [K02257; EC 2.5.1.141]
ctaF (MVE64_22880): cytochrome c oxidase subunit IVB [K02277; EC 7.1.1.9]
ctaE (MVE64_22875): cytochrome c oxidase subunit III [K02276; EC 7.1.1.9]
MVE64_08270: b(o/a)3-type cytochrome-c oxidase subunit 1 [K02274; EC 7.1.1.9]
MVE64_08265: cytochrome c oxidase subunit II [K02275; EC 7.1.1.9]
coxB (MVE64_22865): cytochrome c oxidase subunit II [K02275; EC 7.1.1.9]
MVE64_22855: heme A synthase [K02259; EC 1.17.99.9]
qoxD (MVE64_12605): cytochrome aa3 quinol oxidase subunit IV [K02829; EC 7.1.1.5]
qoxD (MVE64_25820): cytochrome aa3 quinol oxidase subunit IV [K02829; EC 7.1.1.5]
qoxC (MVE64_12610): cytochrome aa3 quinol oxidase subunit III [K02828; EC 7.1.1.5]
qoxB (MVE64_12615): cytochrome aa3 quinol oxidase subunit I [K02827; EC 7.1.1.5]
qoxB (MVE64_25810): cytochrome aa3 quinol oxidase subunit I [K02827; EC 7.1.1.5]
qoxA (MVE64_12620): cytochrome aa3 quinol oxidase subunit II [K02826; EC 7.1.1.5]
MVE64_07745: cytochrome ubiquinol oxidase subunit I [K00425; EC 7.1.1.7]
MVE64_07750: cytochrome d ubiquinol oxidase subunit II [K00426; EC 7.1.1.7]
atpA (MVE64_12050): F0F1 ATP synthase subunit alpha [K02111; EC 7.1.2.2, 7.2.2.1]
atpD (MVE64_12040): F0F1 ATP synthase subunit beta [K02112; EC 7.1.2.2, 7.2.2.1]
MVE64_12045: F0F1 ATP synthase subunit gamma [K02115]
MVE64_12055: F0F1 ATP synthase subunit delta [K02113]
MVE64_12035: F0F1 ATP synthase subunit epsilon [K02114]
atpB (MVE64_12070): F0F1 ATP synthase subunit A [K02108]
atpF (MVE64_12060): F0F1 ATP synthase subunit B [K02109]
atpE (MVE64_12065): F0F1 ATP synthase subunit C [K02110]
MVE64_08235: manganese-dependent inorganic pyrophosphatase [K15986; EC 3.6.1.1]
ppaX (MVE64_09915): pyrophosphatase PpaX [K06019; EC 3.6.1.1]

[Modules complete in this genome]
Cytochrome bc1 complex respiratory unit (M00151)
Cytochrome c oxidase, prokaryotes (M00155)
Cytochrome aa3-600 menaquinol oxidase (M00416)
F-type ATPase, prokaryotes and chloroplasts (M00157)
